# A6JRK6
Organism: Rattus norvegicus (translated from human by orthology)
Identifier: A6JRK6

Regulation collected from pathway and interaction resources:
Foxp3 regulates transcription of A6JRK6 [HTRIdb; PMID 20554955]
Binding partners, no direction known: App [HINT, HPRD, Lit-BM-17; PMID 11278849]